One subsystem of EMBL GEMs Levilinea saccharolytica KIBI 1, a genome-scale metabolic model of Levilinea saccharolytica KIBI 1: 6 reactions and 5 genes.
The model file names no subsystems; reactions are grouped by the subsystem or pathway that their identifiers have in BiGG, VMH, KEGG or MetaCyc, so a group may be only a fragment of its pathway.

- N-Acetyl-D-mannosamine + H2O + Phosphoenolpyruvate => N-Acetylneuraminate + Phosphate in the cytosol. N-Acetylneuraminate pyruvate-lyase (EC 2.5.1.56), encoded by WP_062419086.1.
- 2 Undecaprenyl-diphospho-N-acetylmuramoyl-(N-acetylglucosamine)-L-ala-D-glu-meso-2,6-diaminopimeloyl-D-ala-D-ala [cytosol] => 2 H+ [cytosol] + 2 Undecaprenyl diphosphate [cytosol] + Two linked disacharide pentapeptide murein units (uncrosslinked, middle of chain) [periplasm]. Murein polymerizing transglycosylase, encoded by WP_062417679.1 or WP_082389749.1.
- Two linked disacharide pentapeptide murein units (uncrosslinked, middle of chain) => D-Alanine + Two disacharide linked murein units, pentapeptide crosslinked tetrapeptide (A2pm->D-ala) (middle of chain) in the periplasm. Murein crosslinking transpeptidase 1A:(A2pm->D-ala) (periplasm), encoded by WP_062417610.1 or WP_062418686.1.
- H2O + Two disacharide linked murein units, pentapeptide crosslinked tetrapeptide (A2pm->D-ala) (middle of chain) => D-Alanine + Two disacharide linked murein units, tetrapeptide corsslinked tetrapeptide (A2pm->D-ala) (middle of chain) in the periplasm. Murein D,D-carboxypeptidase (murein5px4p) (periplasm) (EC 3.4.16.4), no gene assigned.
- Two linked disacharide pentapeptide murein units (uncrosslinked, middle of chain) => D-Alanyl-D-alanine + Two disacharide linked murein units, pentapeptide corsslinked tripeptide (A2pm->A2pm) (middle of chain) in the periplasm. Murein crosslinking transpeptidase 1B:(A2pm->A2pm) (periplasm), encoded by WP_062418686.1.
- H2O + Two disacharide linked murein units, pentapeptide corsslinked tripeptide (A2pm->A2pm) (middle of chain) => D-Alanyl-D-alanine + Two disacharide linked murein units, tripeptide crosslinked tripeptide (A2pm->A2pm) (middle of chain) in the periplasm. Murein L,D-carboxypeptidase (murein5px3p) (periplasm) (EC 3.4.17.13), no gene assigned.

Genes: WP_062419086.1, WP_062417610.1, WP_062418686.1, WP_062417679.1, WP_082389749.1

Subsystem: Murein Biosynthesis